SMTNL1
Organism: Homo sapiens
Evidence: text mining, prediction, high-throughput screens or automatic expansion of pathway diagrams; not curated as such by hand
Identifier: A8MU46
Protein name: Smoothelin-like protein 1

Text-mined or predicted regulation:
- Transcription factors without a cited paper, each regulates transcription of SMTNL1: CTCF [PAZAR, DoRothEA confidence D]

Intercellular roles and location: intracellular